# Vitamin B6 metabolism - Fusarium vanettenii
KEGG pathway nhe00750
Organism: Fusarium vanettenii (Eukaryotes > Fungi > Ascomycetes > Sordariomycetes)
Projected from a reference pathway through KEGG orthologs, so not all of it need apply to this organism.
Class: Metabolism > Metabolism of cofactors and vitamins

[Reactions]
  2-Oxo-3-hydroxy-4-phosphobutanoate <=> O-Phospho-4-hydroxy-L-threonine. O-Phospho-4-hydroxy-L-threonine + 2-Oxoglutarate <=> 2-Oxo-3-hydroxy-4-phosphobutanoate + L-Glutamate (R05085, EC 2.6.1.52). Catalysed by phosphoserine aminotransferase: NECHADRAFT_101712.
  Pyridoxine phosphate => Pyridoxal phosphate. Pyridoxine phosphate + Oxygen <=> Hydrogen peroxide + Pyridoxal phosphate (R00278, EC 1.4.3.5). Catalysed by pyridoxamine 5'-phosphate oxidase: NECHADRAFT_73480, NECHADRAFT_49987.
  D-Ribose 5-phosphate + D-Glyceraldehyde 3-phosphate + L-Glutamine => Pyridoxal phosphate. D-Ribose 5-phosphate + D-Glyceraldehyde 3-phosphate + L-Glutamine <=> Pyridoxal phosphate + L-Glutamate + 3 H2O + Orthophosphate (R10089, EC 4.3.3.6). Catalysed by pyridoxal 5'-phosphate synthase pdxS subunit: NECHADRAFT_66110; pyridoxal 5'-phosphate synthase pdxT subunit: NECHADRAFT_32830.
  O-Phospho-4-hydroxy-L-threonine => 4-Hydroxy-L-threonine. O-Phospho-4-hydroxy-L-threonine + H2O <=> 4-Hydroxy-L-threonine + Orthophosphate (R05086, EC 4.2.3.1). Catalysed by threonine synthase: NECHADRAFT_90710.
  Pyridoxine <=> Pyridoxal. Pyridoxine + NADP+ <=> Pyridoxal + NADPH + H+ (R01708, EC 1.1.1.65). Catalysed by pyridoxine 4-dehydrogenase: NECHADRAFT_38751, NECHADRAFT_90163.
  Pyridoxal => Pyridoxal phosphate. ATP + Pyridoxal <=> ADP + Pyridoxal phosphate (R00174, EC 2.7.1.35). Catalysed by pyridoxine kinase: NECHADRAFT_98769.
  Pyridoxine <=> Pyridoxal. Pyridoxine + Oxygen <=> Pyridoxal + Hydrogen peroxide (R01711, EC 1.4.3.5). Catalysed by pyridoxamine 5'-phosphate oxidase: NECHADRAFT_73480, NECHADRAFT_49987.
  Pyridoxine => Pyridoxine phosphate. ATP + Pyridoxine <=> ADP + Pyridoxine phosphate (R01909, EC 2.7.1.35). Catalysed by pyridoxine kinase: NECHADRAFT_98769.
  Pyridoxamine phosphate => Pyridoxal phosphate. Pyridoxamine phosphate + H2O + Oxygen <=> Pyridoxal phosphate + Ammonia + Hydrogen peroxide (R00277, EC 1.4.3.5). Catalysed by pyridoxamine 5'-phosphate oxidase: NECHADRAFT_73480, NECHADRAFT_49987.
  Pyridoxamine <=> Pyridoxal. Pyridoxamine + H2O + Oxygen <=> Pyridoxal + Ammonia + Hydrogen peroxide (R01710, EC 1.4.3.5). Catalysed by pyridoxamine 5'-phosphate oxidase: NECHADRAFT_73480, NECHADRAFT_49987.
  Pyridoxamine => Pyridoxamine phosphate. ATP + Pyridoxamine <=> ADP + Pyridoxamine phosphate (R02493, EC 2.7.1.35). Catalysed by pyridoxine kinase: NECHADRAFT_98769.

[Modules complete in this genome]
  Pyridoxal phosphate biosynthesis, R5P + glyceraldehyde-3P + glutamine => pyridoxal-P (M00916)
